# Pyrimidine metabolism - Desulforamulus ruminis
KEGG pathway dru00240
Organism: Desulforamulus ruminis (Prokaryotes > Bacteria > Clostridia > Desulforamulus)
Genes are placed on KEGG's reference pathway by orthology. The organism may not use every step.
Class: Metabolism > Nucleotide metabolism

## Pyrimidine ribonucleotide biosynthesis, UMP => UDP/UTP,CDP/CTP (module M00052, complete in this genome)
1) UMP <=> UDP. ATP + UMP <=> ADP + UDP (R00158, EC 2.7.4.22). Catalysed by uridylate kinase: Desru_1871.
2) UDP <=> UTP. ATP + UDP <=> ADP + UTP (R00156, EC 2.7.4.6). Catalysed by nucleoside-diphosphate kinase: Desru_0199.
3) UTP => CTP. ATP + UTP + Ammonia <=> ADP + Orthophosphate + CTP (R00571, EC 6.3.4.2). Catalysed by CTP synthase: Desru_3718. Alternatively: ATP + UTP + L-Glutamine + H2O <=> ADP + Orthophosphate + CTP + L-Glutamate (R00573, EC 6.3.4.2). Catalysed by CTP synthase: Desru_3718.
4) CTP <=> CDP. ATP + CDP <=> ADP + CTP (R00570, EC 2.7.4.6). Catalysed by nucleoside-diphosphate kinase: Desru_0199.

## De novo pyrimidine biosynthesis, glutamine (+ PRPP) => UMP (module M00051, partly present)
1) L-Glutamine => Carbamoyl phosphate. 2 ATP + L-Glutamine + HCO3- + H2O <=> 2 ADP + Orthophosphate + L-Glutamate + Carbamoyl phosphate (R00575, EC 6.3.5.5). Catalysed by carbamoyl-phosphate synthase large subunit: Desru_0351, Desru_2338; carbamoyl-phosphate synthase small subunit: Desru_2339.
2) Carbamoyl phosphate => N-Carbamoyl-L-aspartate. Carbamoyl phosphate + L-Aspartate <=> Orthophosphate + N-Carbamoyl-L-aspartate (R01397, EC 2.1.3.2). Catalysed by aspartate carbamoyltransferase catalytic subunit: Desru_2341.
3) N-Carbamoyl-L-aspartate <=> (S)-Dihydroorotate. (S)-Dihydroorotate + H2O <=> N-Carbamoyl-L-aspartate (R01993, EC 3.5.2.3). Catalysed by dihydroorotase: Desru_2340.
4) (S)-Dihydroorotate <=> Orotate. (S)-Dihydroorotate + NAD+ <=> Orotate + H+ + NADH (R01869, EC 1.3.1.14). Catalysed by dihydroorotate dehydrogenase electron transfer subunit: Desru_2337; dihydroorotate dehydrogenase (NAD+) catalytic subunit: Desru_2336.
5) Orotate + 5-Phospho-alpha-D-ribose 1-diphosphate <=> Orotidine 5'-phosphate. Orotidine 5'-phosphate + Diphosphate <=> Orotate + 5-Phospho-alpha-D-ribose 1-diphosphate (R01870, EC 2.4.2.10). Catalysed by orotate phosphoribosyltransferase: Desru_2333.
6) Orotidine 5'-phosphate => UMP. Orotidine 5'-phosphate <=> UMP + CO2 (R00965, EC 4.1.1.23). Catalysed by orotidine-5'-phosphate decarboxylase: Desru_2335.

## Pyrimidine deoxyribonucleotide biosynthesis, UDP => dTTP (module M00938, partly present)
1) UDP => dUDP. Reaction R02018. No gene is listed for this step.
2) dUDP <=> dUTP. ATP + dUDP <=> ADP + dUTP (R02331, EC 2.7.4.6). Catalysed by nucleoside-diphosphate kinase: Desru_0199.
3) dUTP => dUMP. dUTP + H2O <=> dUMP + Diphosphate (R02100, EC 3.6.1.23). Catalysed by dUTP diphosphatase: Desru_3407.
4) dUMP => dTMP. 5,10-Methylenetetrahydrofolate + dUMP + NADPH + H+ <=> Tetrahydrofolate + dTMP + NADP+ (R06613, EC 2.1.1.148). Catalysed by thymidylate synthase (FAD): Desru_0277.
5) dTMP => dTDP. ATP + dTMP <=> ADP + dTDP (R02094, EC 2.7.4.9). Catalysed by dTMP kinase: Desru_0111, Desru_2897, Desru_2898.
6) dTDP <=> dTTP. ATP + dTDP <=> ADP + dTTP (R02093, EC 2.7.4.6). Catalysed by nucleoside-diphosphate kinase: Desru_0199.

## Further reactions
- Uracil => UMP. UMP + Diphosphate <=> Uracil + 5-Phospho-alpha-D-ribose 1-diphosphate (R00966, EC 2.4.2.9). Catalysed by uracil phosphoribosyltransferase: Desru_2708; pyrimidine operon attenuation protein / uracil phosphoribosyltransferase: Desru_2342.
- UMP => Uridine. UMP + H2O <=> Uridine + Orthophosphate (R00963, EC 3.1.3.5). Catalysed by 5'/3'-nucleotidase: Desru_2214.
- Uridine => UMP. ATP + Uridine <=> ADP + UMP (R00964, EC 2.7.1.48). Catalysed by uridine kinase: Desru_0092.
- Uridine => UMP. UTP + Uridine <=> UDP + UMP (R00967). Catalysed by uridine kinase: Desru_0092.
- Uridine => UMP. GTP + Uridine <=> GDP + UMP (R00968, EC 2.7.1.48). Catalysed by uridine kinase: Desru_0092.
- Uridine => UMP. ITP + Uridine <=> IDP + UMP (R00970). Catalysed by uridine kinase: Desru_0092.
- Uridine <=> Uracil. Uridine + Orthophosphate <=> Uracil + alpha-D-Ribose 1-phosphate (R01876, EC 2.4.2.2). Catalysed by pyrimidine-nucleoside phosphorylase: Desru_3030.
- Uridine => UMP. dGTP + Uridine <=> dGDP + UMP (R01880). Catalysed by uridine kinase: Desru_0092.
- Uridine => UMP. dTTP + Uridine <=> dTDP + UMP (R02097). Catalysed by uridine kinase: Desru_0092.
- Uridine => UMP. dCTP + Uridine <=> dCDP + UMP (R02327). Catalysed by uridine kinase: Desru_0092.
- Uridine => UMP. dUTP + Uridine <=> dUDP + UMP (R02332). Catalysed by uridine kinase: Desru_0092.
- dUMP => dUDP. ATP + dUMP <=> ADP + dUDP (R02098, EC 2.7.4.9). Catalysed by dTMP kinase: Desru_0111, Desru_2897, Desru_2898.
- dUMP => Deoxyuridine. dUMP + H2O <=> Deoxyuridine + Orthophosphate (R02102, EC 3.1.3.5). Catalysed by 5'/3'-nucleotidase: Desru_2214.
- Deoxyuridine <=> Uracil. Deoxyuridine + Orthophosphate <=> Uracil + 2-Deoxy-D-ribose 1-phosphate (R02484, EC 2.4.2.2). Catalysed by pyrimidine-nucleoside phosphorylase: Desru_3030.
- dTMP => Thymidine. dTMP + H2O <=> Thymidine + Orthophosphate (R01569, EC 3.1.3.5). Catalysed by 5'/3'-nucleotidase: Desru_2214.
- Thymidine <=> Thymine + 2-Deoxy-D-ribose 1-phosphate. Thymidine + Orthophosphate <=> Thymine + 2-Deoxy-D-ribose 1-phosphate (R01570, EC 2.4.2.2). Catalysed by pyrimidine-nucleoside phosphorylase: Desru_3030.
- dTTP => dTMP. dTTP + H2O <=> dTMP + Diphosphate (R11323, EC 3.6.1.-). Catalysed by nucleoside triphosphate pyrophosphatase: Desru_1017.
- UTP => UMP. UTP + H2O <=> UMP + Diphosphate (R00662, EC 3.6.1.-). Catalysed by nucleoside triphosphate pyrophosphatase: Desru_1017.
- UTP => dUTP. UTP + Formate <=> dUTP + CO2 + H2O (R11635, EC 1.1.98.6). Catalysed by ribonucleoside-triphosphate reductase (formate): Desru_3327.
- CTP => CMP. CTP + H2O <=> CMP + Diphosphate (R00515, EC 3.6.1.-). Catalysed by nucleoside triphosphate pyrophosphatase: Desru_1017.
- Cytosine <=> Cytidine. Cytidine + Orthophosphate <=> Cytosine + alpha-D-Ribose 1-phosphate (R02296, EC 2.4.2.2). Catalysed by pyrimidine-nucleoside phosphorylase: Desru_3030.
- Cytidine => CMP. ATP + Cytidine <=> ADP + CMP (R00513, EC 2.7.1.48). Catalysed by uridine kinase: Desru_0092.
- CMP => Cytidine. CMP + H2O <=> Cytidine + Orthophosphate (R00511, EC 3.1.3.5). Catalysed by 5'/3'-nucleotidase: Desru_2214.
- Cytidine => CMP. UTP + Cytidine <=> UDP + CMP (R00516). Catalysed by uridine kinase: Desru_0092.
- CMP <=> CDP. ATP + CMP <=> ADP + CDP (R00512, EC 2.7.4.25). Catalysed by CMP/dCMP kinase: Desru_2952.
- dCDP <=> dCTP. ATP + dCDP <=> ADP + dCTP (R02326, EC 2.7.4.6). Catalysed by nucleoside-diphosphate kinase: Desru_0199.
- dCMP => dUMP. dCMP + H2O <=> dUMP + Ammonia (R01663, EC 3.5.4.12). Catalysed by dCMP deaminase: Desru_3699.
- dCMP => Deoxycytidine. dCMP + H2O <=> Deoxycytidine + Orthophosphate (R01664, EC 3.1.3.5). Catalysed by 5'/3'-nucleotidase: Desru_2214.
- dCMP <=> dCDP. ATP + dCMP <=> ADP + dCDP (R01665, EC 2.7.4.25). Catalysed by CMP/dCMP kinase: Desru_2952.
- 2'-Deoxy-5-hydroxymethylcytidine-5'-diphosphate => 2'-Deoxy-5-hydroxymethylcytidine-5'-triphosphate. 2'-Deoxy-5-hydroxymethylcytidine-5'-diphosphate + ATP <=> 2'-Deoxy-5-hydroxymethylcytidine-5'-triphosphate + ADP (R00139, EC 2.7.4.6). Catalysed by nucleoside-diphosphate kinase: Desru_0199.
- Deoxycytidine => Deoxyuridine. Deoxycytidine + H2O <=> Deoxyuridine + Ammonia (R02485, EC 3.5.4.5). Catalysed by cytidine deaminase: Desru_1153.
- Cytidine => CMP. GTP + Cytidine <=> GDP + CMP (R00517, EC 2.7.1.48). Catalysed by uridine kinase: Desru_0092.
- Cytidine => CMP. dATP + Cytidine <=> dADP + CMP (R01548). Catalysed by uridine kinase: Desru_0092.
- Cytidine => Uridine. Cytidine + H2O <=> Uridine + Ammonia (R01878, EC 3.5.4.5). Catalysed by cytidine deaminase: Desru_1153.
- Cytidine => CMP. dGTP + Cytidine <=> dGDP + CMP (R02091). Catalysed by uridine kinase: Desru_0092.
- Cytidine => CMP. dCTP + Cytidine <=> dCDP + CMP (R02371). Catalysed by uridine kinase: Desru_0092.
- Cytidine => CMP. dUTP + Cytidine <=> dUDP + CMP (R02372). Catalysed by uridine kinase: Desru_0092.
- CTP => dCTP. CTP + Formate <=> dCTP + CO2 + H2O (R11636, EC 1.1.98.6). Catalysed by ribonucleoside-triphosphate reductase (formate): Desru_3327.
- 2',3'-Cyclic UMP => 3'-UMP. 2',3'-Cyclic UMP + H2O <=> 3'-UMP (R03538, EC 3.1.4.16). Catalysed by 2',3'-cyclic-nucleotide 2'-phosphodiesterase: Desru_1946.
- 3'-UMP => Uridine. 3'-UMP + H2O <=> Uridine + Orthophosphate (R01877, EC 3.1.3.6). Catalysed by 5'/3'-nucleotidase: Desru_2214.
- 2',3'-Cyclic CMP => 3'-CMP. 2',3'-Cyclic CMP + H2O <=> 3'-CMP (R03929, EC 3.1.4.16). Catalysed by 2',3'-cyclic-nucleotide 2'-phosphodiesterase: Desru_1946.
- 3'-CMP => Cytidine. 3'-CMP + H2O <=> Cytidine + Orthophosphate (R02370, EC 3.1.3.6). Catalysed by 5'/3'-nucleotidase: Desru_2214.

## Modules complete in this genome
- Pyrimidine ribonucleotide biosynthesis, UMP => UDP/UTP,CDP/CTP (M00052)
